Pathway: Virion - Herpesvirus - Tympanuchus pallidicinctus (lesser prairie-chicken)
KEGG pathway tpai03266
Organism: Tympanuchus pallidicinctus (lesser prairie-chicken) (Eukaryotes > Animals > Birds > Galliformes)
The steps and any description are KEGG's general ones. This genome's genes are matched to them by orthology.
Class: Genetic Information Processing > Information processing in viruses

## Genes
ITGB3 (128088725): integrin beta-3 isoform X1 [K06493]
IDE (128078065): insulin-degrading enzyme isoform X1 [K01408; EC 3.4.24.56]
NECTIN1 (128087585): nectin-1 isoform X1 [K06081]
IGF2R (128080885): cation-independent mannose-6-phosphate receptor isoform X1 [K06564]
